Pathway: Vitamin B6 metabolism - Lycorma delicatula (spotted lanternfly)
KEGG pathway lda00750
Organism: Lycorma delicatula (spotted lanternfly) (Eukaryotes > Animals > Insects > other Insecta)
The steps and any description are KEGG's general ones. This genome's genes are matched to them by orthology.
Only part of this genome's gene assignments is listed here.
Class: Metabolism > Metabolism of cofactors and vitamins

## Reactions
2-Oxo-3-hydroxy-4-phosphobutanoate <=> O-Phospho-4-hydroxy-L-threonine. O-Phospho-4-hydroxy-L-threonine + 2-Oxoglutarate <=> 2-Oxo-3-hydroxy-4-phosphobutanoate + L-Glutamate (R05085, EC 2.6.1.52). Catalysed by phosphoserine aminotransferase: 142329907.
Pyridoxal => Pyridoxal phosphate. ATP + Pyridoxal <=> ADP + Pyridoxal phosphate (R00174, EC 2.7.1.35). Catalysed by pyridoxine kinase: Pdxk (142331240).
Pyridoxine => Pyridoxine phosphate. ATP + Pyridoxine <=> ADP + Pyridoxine phosphate (R01909, EC 2.7.1.35). Catalysed by pyridoxine kinase: Pdxk.
Pyridoxamine => Pyridoxamine phosphate. ATP + Pyridoxamine <=> ADP + Pyridoxamine phosphate (R02493, EC 2.7.1.35). Catalysed by pyridoxine kinase: Pdxk.
